Citrulline biosynthesis

Organism: Papaver somniferum
Source: Plant Reactome R-PSO-1119495; GO: L-citrulline biosynthetic process (GO:0019240)

Inferred computationally, by protein orthology, from the curated rice pathway; names of forms and residue numbers follow that pathway's proteins.

Part of: Amino acid biosynthesis

Steps, following the curated links (steps without a link are placed after those that make their inputs):

Step 1. Glutaminase
L-Gln + H2O → L-Glu + NH3
Takes place in: cytosol
Enzyme or catalyst: glutaminase, glutaminase activity (EC 3.5.1.2)
Where:
  L-Gln = L-glutamine zwitterion
  L-Glu = L-glutamate(1-)
  glutaminase = any of Homologues of LOC_Os02g47850, LOC113286853
  Homologues of LOC_Os02g47850 = any of LOC113315818, LOC113299348, LOC113358614, LOC113284020
Leads to: step 2

Step 2. glutamate 5-kinase
L-Glu + ATP → L-glutamate-5-phosphate + ADP
Takes place in: cytosol
Enzyme or catalyst: Homologues of Glutamate 5-kinase/Glutamate-5-semialdehyde dehydrogenase (LOC_OS05G38150), glutamate 5-kinase activity (EC 2.7.2.11)
Where:
  L-glutamate-5-phosphate = L-gamma-glutamyl phosphate
  Homologues of Glutamate 5-kinase/Glutamate-5-semialdehyde dehydrogenase (LOC_OS05G38150) = any of LOC113308039, LOC113310343, LOC113320821, LOC113309744
Leads to: step 3

Step 3. glutamate-5-semialdehyde dehydrogenase
L-glutamate-5-phosphate + NADPH + H+ → L-Glu5S + Pi + NADP+
Takes place in: cytosol
Enzyme or catalyst: Homologues of Glutamate 5-kinase/Glutamate-5-semialdehyde dehydrogenase (LOC_OS05G38150), glutamate-5-semialdehyde dehydrogenase (NADP+) activity (EC 1.2.1.41)
Where:
  L-Glu5S = L-glutamic 5-semialdehyde zwitterion
Leads to: step 5
Leads on, in another pathway, to: ornithine aminotransferase (in Proline biosynthesis V (from arginine))

Step 4. arginase
L-Arg + H2O → L-Orn + Urea
Takes place in: cytosol
Enzyme or catalyst: Homologues of arginase (LOC_Os04g01590), arginase activity (EC 3.5.3.1)
Where:
  L-Arg = L-argininium(1+)
  L-Orn = L-ornithinium(1+)
  Homologues of arginase (LOC_Os04g01590) = any of LOC113275235, LOC113305926
Leads to: step 5, step 6
Leads on, in another pathway, to: ornithine carbamoyltransferase (in Proline biosynthesis V (from arginine)); ornithine aminotransferase (in Proline biosynthesis V (from arginine)); Conversion of L-Ornithine to L-citrulline (in Arginine biosynthesis)

Step 5. ornithine aminotransferase (L-glutamate-5-semialdehyde to L-ornithine)
L-Glu + L-Glu5S → L-Orn + 2OG
Takes place in: cytosol
Where:
  2OG = 2-oxoglutarate(2-)
Follows, from another pathway: ornithine carbamoyltransferase (in Proline biosynthesis V (from arginine))

Step 6. ornithine carbamoyltransferase (L-ornithine to L-citrulline)
L-Orn + CAP → L-Cit + Pi
Takes place in: cytosol
Where:
  CAP = carbamoyl phosphate(2-)
  L-Cit = L-citrulline zwitterion
Follows, from another pathway: Synthesis of L-Ornithine catalyzed by deacetylase (in Arginine biosynthesis); ornithine aminotransferase (in Proline biosynthesis V (from arginine))

Step 7. Proline dehydrogenase
FAD + L-Pro → FADH2 + 1PYR-5COOH
Takes place in: mitochondrial matrix
Enzyme or catalyst: Homologues of Proline dehydrogenase, proline dehydrogenase activity (EC 1.5.5.2)
Where:
  L-Pro = L-proline zwitterion
  1PYR-5COOH = (S)-1-pyrroline-5-carboxylate
  Homologues of Proline dehydrogenase = any of LOC113275686, LOC113281924, LOC113275687, LOC113275688, LOC113281926, LOC113281927
Leads on, in another pathway, to: 1-pyrroline-5-carboxylate dehydrogenase (in Proline degradation)

Genes (17): LOC113275235, LOC113275686, LOC113275687, LOC113275688, LOC113281924, LOC113281926, LOC113281927, LOC113284020, LOC113286853, LOC113299348, LOC113305926, LOC113308039, LOC113309744, LOC113310343, LOC113315818, LOC113320821, LOC113358614